L-proline biosynthesis in Penicillium expansum

Class: Amino-acid biosynthesis. Proteins placed by automatic annotation (unreviewed entries).

Sub-pathway: L-glutamate 5-semialdehyde from L-glutamate
Step 2 of 2: glutamate-5-semialdehyde dehydrogenase (EC 1.2.1.41). Genes: PEX2_045260 (A0A0A2JHP9)
  L-glutamate 5-semialdehyde + phosphate + NADP(+) = L-glutamyl 5-phosphate + NADPH + H(+) [RHEA:19541]

Sub-pathway: L-glutamate 5-semialdehyde from L-ornithine
Step 1 of 1: ornithine aminotransferase (EC 2.6.1.13). Genes: PEX2_106110 (A0A0A2J2N5)
  a 2-oxocarboxylate + L-ornithine = L-glutamate 5-semialdehyde + an L-alpha-amino acid [RHEA:13877]

Sub-pathway: L-proline from L-glutamate 5-semialdehyde
Step 1 of 1: pyrroline-5-carboxylate reductase (EC 1.5.1.2). Genes: PEX2_080150 (A0A0A2KD84)
  L-proline + NADP(+) = (S)-1-pyrroline-5-carboxylate + NADPH + 2 H(+) [RHEA:14109]
